Protein glycosylation in Intrasporangium chromatireducens Q5-1

Class: Protein modification. Proteins placed by automatic annotation (unreviewed entries).

Other members. Genes: N864_09625 (W9GF42)
